Oxidoreductases: acting on the CH-NH group of donors (EC 1.5) in the metabolic network rhea_LEIMA of Leishmania major

- dihydrofolate reductase: (6S)-5,6,7,8-tetrahydrofolate + NADP(+) <=> NADPH + H(+) + 7,8-dihydrofolate [generic compartment 1]. Genes: LmjF06.0860. EC 1.5.1.3
- pteridine reductase: L-erythro-biopterin + 2 NADPH + 2 H(+) <=> (6R)-L-erythro-5,6,7,8-tetrahydrobiopterin + 2 NADP(+) [generic compartment 1]. Genes: PTR1. EC 1.5.1.33
